EMBL GEMs Desulfatibacillum aliphaticivorans DSM 15576: Threonine and Lysine Metabolism
Organism: Desulfatibacillum aliphaticivorans DSM 15576
12 reactions and 15 genes.
The model file names no subsystems; reactions are grouped by the subsystem or pathway that their identifiers have in BiGG, VMH, KEGG or MetaCyc, so a group may be only a fragment of its pathway.

- L-Aspartate + ATP ⇌ 4-Phospho-L-aspartate + ADP in the cytosol. Aspartate kinase (EC 2.7.2.4), encoded by WP_028314604.1 or WP_028316098.1.
- L-Aspartate 4-semialdehyde + NADP+ + Phosphate ⇌ 4-Phospho-L-aspartate + H+ + NADPH in the cytosol. Aspartate-semialdehyde dehydrogenase (EC 1.2.1.11), encoded by WP_028313608.1.
- L-Allo-threonine + NADP+ ⇌ L-2-Amino-3-oxobutanoate + H+ + NADPH in the cytosol. L-allo-threonine dehydrogenase (EC 1.1.1.381), no gene assigned.
- L-Homoserine + NADP+ ⇌ L-Aspartate 4-semialdehyde + H+ + NADPH in the cytosol. Homoserine dehydrogenase (NADPH) (EC 1.1.1.3), encoded by WP_028314263.1.
- L-Aspartate 4-semialdehyde + Pyruvate → 2,3-Dihydrodipicolinate + H+ + 2 H2O in the cytosol. Dihydrodipicolinate synthase, encoded by WP_028315051.1.
- 2,3-Dihydrodipicolinate + H+ + NADPH → NADP+ + 2,3,4,5-Tetrahydrodipicolinate in the cytosol. Dihydrodipicolinate reductase (NADPH) (EC 1.3.1.26), encoded by WP_028314907.1.
- H2O + Succinyl-CoA + 2,3,4,5-Tetrahydrodipicolinate → CoA + N-Succinyl-2-L-amino-6-oxoheptanedioate in the cytosol. Tetrahydrodipicolinate succinylase (EC 2.3.1.117), no gene assigned.
- 2-Oxoglutarate + N-Succinyl-LL-2,6-diaminoheptanedioate ⇌ L-Glutamate + N-Succinyl-2-L-amino-6-oxoheptanedioate in the cytosol. Succinyldiaminopimelate transaminase (EC 2.6.1.17), encoded by WP_012609563.1 or WP_028313919.1.
- H2O + N-Succinyl-LL-2,6-diaminoheptanedioate → LL-2,6-Diaminoheptanedioate + Succinate in the cytosol. Succinyl-diaminopimelate desuccinylase (EC 3.5.1.18), encoded by WP_028315057.1 or WP_028316017.1.
- LL-2,6-Diaminoheptanedioate ⇌ Meso-2,6-Diaminoheptanedioate in the cytosol. Diaminopimelate epimerase (EC 5.1.1.7), encoded by WP_012609562.1.
- Meso-2,6-Diaminoheptanedioate + H+ → CO2 + L-Lysine in the cytosol. Diaminopimelate decarboxylase (EC 4.1.1.20), encoded by WP_012609561.1 or WP_028313180.1 or WP_035218964.1.
- H2O + O-Phospho-L-homoserine → Phosphate + L-Threonine in the cytosol. Threonine synthase (EC 4.2.3.1), encoded by WP_028316314.1.